Pathway: IgSF CAM signaling - Chlamydomonas reinhardtii
KEGG pathway cre04517
Organism: Chlamydomonas reinhardtii (Eukaryotes > Plants > Green algae > Chlorophyceae)
The steps and any description are KEGG's general ones. This genome's genes are matched to them by orthology.
Only part of this genome's gene assignments is listed here.

[Genes]
* CHLRE_12g530000v5: uncharacterized protein [K04371; EC 2.7.11.24]
* CHLRE_16g648100v5: uncharacterized protein [K05757]
* CHLRE_11g467568v5: uncharacterized protein [K06276; EC 2.7.11.1]
* CHLRE_03g190950v5: uncharacterized protein [K07374]
* CHLRE_04g216850v5: uncharacterized protein [K07374]
* CHLRE_12g542250v5: uncharacterized protein [K07375]
* CHLRE_12g549550v5: uncharacterized protein [K07375]
* CHLRE_03g181150v5: uncharacterized protein [K10418]
* CHLRE_03g187200v5: uncharacterized protein [K10418]
* CHLRE_16g687500v5: uncharacterized protein [K17260]
* CHLRE_16g676050v5: uncharacterized protein [K18584]
